UDP-N-acetyl-alpha-D-glucosamine biosynthesis in Halomonas ventosae

Class: Nucleotide-sugar biosynthesis. Proteins placed by automatic annotation (unreviewed entries).

Sub-pathway: UDP-N-acetyl-alpha-D-glucosamine from N-acetyl-alpha-D-glucosamine 1-phosphate
Step 1 of 1: UDP-N-acetylglucosamine diphosphorylase (EC 2.7.7.23); glucosamine-1-phosphate N-acetyltransferase (EC 2.3.1.157). Genes: glmU (BCL64_109161, A0A2T0VLS4), glmU (DFO68_11338, A0A4R6HDB8)
  N-acetyl-alpha-D-glucosamine 1-phosphate + UTP + H(+) = UDP-N-acetyl-alpha-D-glucosamine + diphosphate [RHEA:13509]
  alpha-D-glucosamine 1-phosphate + acetyl-CoA = N-acetyl-alpha-D-glucosamine 1-phosphate + CoA + H(+) [RHEA:13725]
